Escherichia coli GSH8M-2
========================

Carbohydrate-active enzymes of this genome, by CAZy family (locus or protein name [GenBank protein]).
Taxonomy ID: 562
Lineage: cellular organisms; Bacteria; Pseudomonadati; Pseudomonadota; Gammaproteobacteria; Enterobacterales; Enterobacteriaceae; Escherichia
Glycoside Hydrolases (GH) in 50 proteins; GlycosylTransferases (GT) in 41 proteins; Carbohydrate Esterases (CE) in 6 proteins; Carbohydrate-Binding Modules (CBM) in 9 proteins

GH1 (3): ECGSH8M2_008010 (BglA) [BBJ90264.1]; ECGSH8M2_044230 (BglB) [BBJ93886.1]; ECGSH8M2_009730 [BBJ90436.1]
GH2 (3): ECGSH8M2_020970 (UidA) [BBJ91560.1]; ECGSH8M2_034000 (LacZ) [BBJ92863.1]; ECGSH8M2_006270 (EbgA) [BBJ90090.1]
GH3 (2): ECGSH8M2_014970 [BBJ90960.1]; ECGSH8M2_026370 (NagZ) [BBJ92100.1]
GH4 (4): ECGSH8M2_000220 (fragment) [BBJ89485.1]; ECGSH8M2_040460 (MelA) [BBJ93509.1]; ECGSH8M2_000210 (GlvG) (fragment) [BBJ89484.1]; ECGSH8M2_019780 [BBJ91441.1]
GH8 (1): ECGSH8M2_001850 (BcsZ) [BBJ89648.1]
GH13 (4): ECGSH8M2_039260 (TreC) [BBJ93389.1]; ECGSH8M2_001420 (MalS) [BBJ89605.1]; ECGSH8M2_024380 [BBJ91901.1]; ECGSH8M2_017650 (AmyA) [BBJ91228.1]
GH23 (4): ECGSH8M2_007450 (MltC) [BBJ90208.1]; ECGSH8M2_038130 (SlT) [BBJ93276.1]; ECGSH8M2_025730 (EmtA) [BBJ92036.1]; ECGSH8M2_010900 (MltF) [BBJ90553.1]
GH23+CBM50+CBM50 (1): ECGSH8M2_036030 (MltD) [BBJ93066.1]
GH24 (2): ECGSH8M2_021620 (fragment) [BBJ91625.1]; ECGSH8M2_029800 (RrrD) [BBJ92443.1]
GH25 (1): ECGSH8M2_015290 [BBJ90992.1]
GH31 (2): ECGSH8M2_000570 (YicI) [BBJ89520.1]; ECGSH8M2_042840 (YihQ) [BBJ93747.1]
GH37 (2): ECGSH8M2_001970 (TreF) [BBJ89660.1]; ECGSH8M2_025690 (TreA) [BBJ92032.1]
GH38 (1): ECGSH8M2_030480 (MngB) [BBJ92511.1]
GH63 (1): ECGSH8M2_006230 (YgjK) [BBJ90086.1]
GH65 (1): ECGSH8M2_024310 (YcjT) [BBJ91894.1]
GH73 (1): ECGSH8M2_026620 (FlgJ) [BBJ92125.1]
GH77 (1): ECGSH8M2_003050 (MalQ) [BBJ89768.1]
GH102 (1): ECGSH8M2_008690 (MltA) [BBJ90332.1]
GH103 (1): ECGSH8M2_009880 [BBJ90451.1]
GH104 (2): ECGSH8M2_035090 (R) [BBJ92972.1]; ECGSH8M2_015670 [BBJ91030.1]
GH186 (2): ECGSH8M2_026940 (MdoG) [BBJ92157.1]; ECGSH8M2_023570 (MdoD) [BBJ91820.1]
GHnc (6): ECGSH8M2_p20450 [BBJ94101.1]; ECGSH8M2_001430 (BaX) [BBJ89606.1]; ECGSH8M2_p11190 [BBJ94022.1]; ECGSH8M2_p40440 [BBJ94249.1]; ECGSH8M2_p30530 [BBJ94192.1]; ECGSH8M2_026470 (YceG) [BBJ92110.1]
GT1 (1): ECGSH8M2_p10210 (IroB) [BBJ93924.1]
GT2 (10): ECGSH8M2_016440 (WbyL) [BBJ91107.1]; ECGSH8M2_001830 (BcsA) [BBJ89646.1]; ECGSH8M2_000960 (YibD) [BBJ89559.1]; ECGSH8M2_033850 (YaiP) [BBJ92848.1]; ECGSH8M2_016120 [BBJ91075.1]; ECGSH8M2_000890 (WaaV) [BBJ89552.1]; ECGSH8M2_026930 (MdoH) [BBJ92156.1]; ECGSH8M2_035670 (fragment) [BBJ93030.1]; ECGSH8M2_016160 (WcaE) [BBJ91079.1]; ECGSH8M2_013750 (ArnC) [BBJ90838.1]
GT4 (4): ECGSH8M2_016270 (WcaL) [BBJ91090.1]; ECGSH8M2_016210 (WcaI) [BBJ91084.1]; ECGSH8M2_000830 [BBJ89546.1]; ECGSH8M2_016390 (WbyK) [BBJ91102.1]
GT5 (1): ECGSH8M2_002930 (GlgA) [BBJ89756.1]
GT8 (3): ECGSH8M2_000880 (WaaW) [BBJ89551.1]; ECGSH8M2_000850 (WaaO) [BBJ89548.1]; ECGSH8M2_000860 (RfaJ) [BBJ89549.1]
GT9 (3): ECGSH8M2_000910 (WaaC) [BBJ89554.1]; ECGSH8M2_000820 (WaaQ) [BBJ89545.1]; ECGSH8M2_000920 (RfaF) [BBJ89555.1]
GT19 (1): ECGSH8M2_036270 (LpxB) [BBJ93090.1]
GT20 (1): ECGSH8M2_017920 (OtsA) [BBJ91255.1]
GT25 (1): ECGSH8M2_035690 (fragment) [BBJ93032.1]
GT26 (1): ECGSH8M2_043570 (WecG) [BBJ93820.1]
GT28 (1): ECGSH8M2_037170 (MurG) [BBJ93180.1]
GT30 (1): ECGSH8M2_000810 (KdtA) [BBJ89544.1]
GT35 (2): ECGSH8M2_002940 [BBJ89757.1]; ECGSH8M2_003040 [BBJ89767.1]
GT51 (4): ECGSH8M2_011320 [BBJ90595.1]; ECGSH8M2_036600 (MrcB) [BBJ93123.1]; ECGSH8M2_003270 (MrcA) [BBJ89790.1]; ECGSH8M2_005010 (MtgA) [BBJ89964.1]
GT56 (1): ECGSH8M2_043590 (WecF) [BBJ93822.1]
GT83 (1): ECGSH8M2_013720 (ArnT) [BBJ90835.1]
GT119 (2): ECGSH8M2_031350 (MrdB) [BBJ92598.1]; ECGSH8M2_037180 (FtsW) [BBJ93181.1]
GT120 (1): ECGSH8M2_043580 (WzyE) [BBJ93821.1]
GT121 (1): ECGSH8M2_000900 (WaaL) [BBJ89553.1]
GTnc (1): ECGSH8M2_016140 (WcaC) [BBJ91077.1]
CE8 (1): ECGSH8M2_030130 [BBJ92476.1]
CE9 (2): ECGSH8M2_031030 (NagA) [BBJ92566.1]; ECGSH8M2_005710 [BBJ90034.1]
CE11 (1): ECGSH8M2_037110 (LpxC) [BBJ93174.1]
CEnc (2): ECGSH8M2_039000 [BBJ93363.1]; ECGSH8M2_019790 (ChbG) [BBJ91442.1]
CBM5+CBM5+CBM5+CBM5+CBM5+GH18 (1): ECGSH8M2_003790 (ChiA) [BBJ89842.1]
CBM34+GH13 (1): ECGSH8M2_033430 (MalZ) [BBJ92806.1]
CBM48+GH13 (2): ECGSH8M2_002900 (GlgB) [BBJ89753.1]; ECGSH8M2_002910 (GlgX) [BBJ89754.1]
CBM50 (4): ECGSH8M2_009460 (NlpD) [BBJ90409.1]; ECGSH8M2_018440 (MepM) [BBJ91307.1]; ECGSH8M2_010210 (YgaU) [BBJ90484.1]; ECGSH8M2_008220 [BBJ90285.1]